L-proline biosynthesis I

Organism: Amborella trichopoda
Source: AmborellaCyc enzyme list, placed on PMN pathways by enzyme name (computationally predicted pathway/genome database)

Identifier: PROSYN-PWY
Pathway class: L-proline Biosynthesis
Linked pathways: L-glutamate -> L-glutamate Biosynthesis
Evidence in the reference record: experimental

Reactions in order:
1. L-glutamate + ATP => γ-L-glutamyl 5-phosphate + ADP (EC 2.7.2.11; GLUTKIN-RXN)
   enzyme: glutamate 5-kinase, encoded by V1.0_SCAFFOLD00012.341
2. γ-L-glutamyl 5-phosphate + NADPH + H+ => L-glutamate 5-semialdehyde + phosphate + NADP+ (EC 1.2.1.41; GLUTSEMIALDEHYDROG-RXN)
   enzyme: glutamate-5-semialdehyde dehydrogenase, encoded by V1.0_SCAFFOLD00012.341
3. L-glutamate 5-semialdehyde <=> H+ + H2O + (S)-1-pyrroline-5-carboxylate (SPONTPRO-RXN; spontaneous)
4. (S)-1-pyrroline-5-carboxylate + NAD(P)H + 2 H+ => L-proline + NAD(P)+ (EC 1.5.1.2; PYRROLINECARBREDUCT-RXN)
   enzyme: pyrroline-5-carboxylate reductase, encoded by V1.0_SCAFFOLD00053.25

Genes (2): V1.0_SCAFFOLD00012.341, V1.0_SCAFFOLD00053.25
